Glycine biosynthesis in Thermoclostridium caenicola

Class: Amino-acid biosynthesis. Proteins placed by automatic annotation (unreviewed entries).

Sub-pathway: glycine from L-serine
Step 1 of 1: glycine hydroxymethyltransferase (EC 2.1.2.1). Genes: glyA (SAMN05444373_10891, A0A1M6KP46)
  (6R)-5,10-methylene-5,6,7,8-tetrahydrofolate + glycine + H2O = (6S)-5,6,7,8-tetrahydrofolate + L-serine [RHEA:15481]
